Thiamine diphosphate biosynthesis in Aurantiacibacter luteus

Class: Cofactor biosynthesis. Proteins placed by automatic annotation (unreviewed entries).

Sub-pathway: thiamine phosphate from 4-amino-2-methyl-5-diphosphomethylpyrimidine and 4-methyl-5-(2-phosphoethyl)-thiazole
Step 1 of 1: thiamine phosphate synthase (EC 2.5.1.3). Genes: thiE (AAW00_04485, A0A0G9MY64)
  2-[(2R,5Z)-2-carboxy-4-methylthiazol-5(2H)-ylidene]ethyl phosphate + 4-amino-2-methyl-5-(diphosphooxymethyl)pyrimidine + 2 H(+) = thiamine phosphate + CO2 + diphosphate [RHEA:47844]
  4-methyl-5-(2-phosphooxyethyl)-thiazole + 4-amino-2-methyl-5-(diphosphooxymethyl)pyrimidine + H(+) = thiamine phosphate + diphosphate [RHEA:22328]
  2-(2-carboxy-4-methylthiazol-5-yl)ethyl phosphate + 4-amino-2-methyl-5-(diphosphooxymethyl)pyrimidine + 2 H(+) = thiamine phosphate + CO2 + diphosphate [RHEA:47848]

Sub-pathway: thiamine diphosphate from thiamine phosphate
Step 1 of 1: thiamine-phosphate kinase (EC 2.7.4.16). Genes: thiL (AAW00_01275, A0A0G9N0U4)
  thiamine phosphate + ATP = thiamine diphosphate + ADP [RHEA:15913]

Not placed at a step:
Member: phosphomethylpyrimidine synthase (EC 4.1.99.17). Genes: thiC (AAW00_11340, A0A0G9MVF4)
  5-amino-1-(5-phospho-beta-D-ribosyl)imidazole + S-adenosyl-L-methionine = 4-amino-2-methyl-5-(phosphooxymethyl)pyrimidine + CO + 5'-deoxyadenosine + formate + L-methionine + 3 H(+) [RHEA:24840]
Member: thiazole synthase (EC 2.8.1.10). Genes: thiG (AAW00_08580, A0A0G9MYE7)
  [ThiS sulfur-carrier protein]-C-terminal-Gly-aminoethanethioate + 2-iminoacetate + 1-deoxy-D-xylulose 5-phosphate = [ThiS sulfur-carrier protein]-C-terminal Gly-Gly + 2-[(2R,5Z)-2-carboxy-4-methylthiazol-5(2H)-ylidene]ethyl phosphate + 2 H2O + H(+) [RHEA:26297]
Other members. Genes: AAW00_06585 (A0A0G9MTE4)
